EMBL GEMs Nocardia pseudobrasiliensis NBRC 108224: Inorganic Ion Transport and Metabolism
Organism: Nocardia pseudobrasiliensis NBRC 108224
28 reactions and 27 genes.
The model file names no subsystems; reactions are grouped by the subsystem or pathway that their identifiers have in BiGG, VMH, KEGG or MetaCyc, so a group may be only a fragment of its pathway.

- Calcium [cytosol] + Sodium [periplasm] ⇌ Sodium [cytosol] + Calcium [periplasm]. Calcium / sodium antiporter (1:1), encoded by WP_067996728.1.
- Co2+ [cytosol] + H+ [periplasm] → H+ [cytosol] + Co2+ [periplasm]. Cobalt (Co+2) transport out via proton antiport (periplasm), encoded by WP_067992749.1 or WP_067996486.1.
- Enterochelin + UDPglucose → H+ + UDP + Enterobactin monoglycosylated in the cytosol. Glycosyl transferase, encoded by WP_067999318.1.
- UDPglucose + Enterobactin monoglycosylated → H+ + UDP + Salmochelin-S4 in the cytosol. Glycosyl transferase, encoded by WP_067999318.1.
- Reduced FMN + Isethionic acid + O2 → FMN + Glycolaldehyde + H+ + H2O + Sulfite in the cytosol. FMNH2-dependent monooxygenase (EC 1.14.14.5), encoded by WP_068000153.1.
- Reduced FMN + Methanesulfonate + O2 → Formaldehyde + FMN + H+ + H2O + Sulfite in the cytosol. FMNH2-dependent monooxygenase (methanesulfonate) (EC 1.14.14.5), encoded by WP_068000153.1.
- Ethanesulfonate + Reduced FMN + O2 → Acetaldehyde + FMN + H+ + H2O + Sulfite in the cytosol. FMNH2-dependent monooxygenase (ethanesulfonate), encoded by WP_068000153.1.
- Butanesulfonate + Reduced FMN + O2 → Butanal + FMN + H+ + H2O + Sulfite in the cytosol. FMNH2-dependent monooxygenase (butanesulfonate) (EC 1.14.14.5), encoded by WP_068000153.1.
- Reduced FMN + O2 + Sulfoacetate → FMN + Glyoxylate + H+ + H2O + Sulfite in the cytosol. FMNH2-dependent monooxygenase (sulfoacetate), encoded by WP_068000153.1.
- ATP [cytosol] + H2O [cytosol] + Fe2+ [periplasm] → ADP [cytosol] + Fe2+ [cytosol] + H+ [cytosol] + Phosphate [cytosol]. Iron (II) transport via ABC system (periplasm), encoded by WP_068003604.1 or WP_068006676.1.
- Fe2+ [periplasm] + H+ [periplasm] → Fe2+ [cytosol] + H+ [cytosol]. Iron (II) transport in via proton symport (periplasm), encoded by WP_068009575.1.
- Enterochelin [periplasm] + H+ [periplasm] → H+ [cytosol] + Enterochelin [extracellular space]. Enterochelin transport (secretion periplasm), encoded by WP_068006985.1.
- ATP [cytosol] + H2O [cytosol] + Magnesium [periplasm] → ADP [cytosol] + H+ [cytosol] + Magnesium [cytosol] + Phosphate [cytosol]. Magnesium (Mg+2) ABC transporter (ubtake, periplasm) (EC 3.6.3.2), encoded by WP_067991283.1 or WP_067993085.1 or WP_068006719.1 or WP_082875591.1.
- Sodium [cytosol] + 2 H+ [periplasm] → 2 H+ [cytosol] + Sodium [periplasm]. Sodium proton antiporter (H:NA is 2) (periplasm), encoded by WP_067997999.1.
- Sodium [cytosol] + H+ [periplasm] → H+ [cytosol] + Sodium [periplasm]. Sodium transport out via proton antiport (cytoplasm to periplasm), encoded by WP_068006724.1 or WP_082875526.1 or WP_082876116.1.
- Ammonium [periplasm] ⇌ Ammonium [cytosol]. Ammonia reversible transport (periplasm), spontaneous (no gene).
- Nitric oxide [periplasm] ⇌ Nitric oxide [cytosol]. NO transport (diffusion), spontaneous (no gene).
- H+ [periplasm] + Phosphate [periplasm] ⇌ H+ [cytosol] + Phosphate [cytosol]. Phosphate reversible transport via symport (periplasm), no gene assigned.
- ATP [cytosol] + H2O [cytosol] + Phosphate [periplasm] → ADP [cytosol] + H+ [cytosol] + 2 Phosphate [cytosol]. Phosphate transport via ABC system (uptake, periplasm) (EC 3.6.3.27), no gene assigned.
- H+ [periplasm] + Salmochelin-S4 [periplasm] → H+ [cytosol] + Salmochelin-S4 [extracellular space]. Salmochelin S4 transport secretion periplasm, no gene assigned.
- H+ [periplasm] + Potassium [periplasm] → H+ [cytosol] + Potassium [cytosol]. Potassium transport in via proton symport (periplasm), encoded by WP_067991810.1 or WP_067996664.1 or WP_067996896.1 or WP_082875402.1.
- Potassium [cytosol] + H+ [periplasm] → H+ [cytosol] + Potassium [periplasm]. Potassium transport out via proton antiport (periplasm), encoded by WP_067996611.1 or WP_068006724.1.
- Mn2+ [cytosol] + H+ [periplasm] → H+ [cytosol] + Mn2+ [periplasm]. Manganese (Mn+2) transport out via proton antiport (periplasm), encoded by WP_067992749.1 or WP_067996486.1.
- ATP [cytosol] + H2O [cytosol] + Mn2+ [periplasm] → ADP [cytosol] + H+ [cytosol] + Mn2+ [cytosol] + Phosphate [cytosol]. Manganese Mn2 transport via ABC system periplasm (EC 3.6.3.35), encoded by (WP_062508362.1 and WP_068003448.1 and WP_068003451.1) or (WP_068003448.1 and WP_068003451.1 and WP_068003453.1 and WP_068005757.1).
- Nickel [cytosol] + H+ [periplasm] → H+ [cytosol] + Nickel [periplasm]. Nickle (Ni+2) transport out via proton antiport (periplasm), encoded by WP_067992749.1 or WP_067996486.1.
- ATP [cytosol] + H2O [cytosol] + Nickel [periplasm] → ADP [cytosol] + H+ [cytosol] + Nickel [cytosol] + Phosphate [cytosol]. Nickel transport via ABC system (uptake, periplasm) (EC 3.6.3.24), encoded by WP_067993085.1.
- Zinc [cytosol] + H+ [periplasm] → H+ [cytosol] + Zinc [periplasm]. Zinc (Zn+2) transport out via proton antiport (periplasm), encoded by WP_067992749.1 or WP_067996486.1.
- ATP [cytosol] + H2O [cytosol] + Zinc [periplasm] → ADP [cytosol] + H+ [cytosol] + Phosphate [cytosol] + Zinc [cytosol]. Zinc (Zn+2) transport via ABC system (periplasm) (EC 3.6.3.5), encoded by WP_062508362.1 and WP_068003448.1 and WP_068003451.1.

Genes: WP_067996728.1, WP_067992749.1, WP_067996486.1, WP_067999318.1, WP_068000153.1, WP_068003604.1, WP_068006676.1, WP_068009575.1, WP_068006985.1, WP_067991810.1, WP_067996664.1, WP_067996896.1, WP_082875402.1, WP_067996611.1, WP_068006724.1, WP_067991283.1, WP_067993085.1, WP_068006719.1, WP_082875591.1, WP_062508362.1, WP_068003448.1, WP_068003451.1, WP_068003453.1, WP_068005757.1, WP_067997999.1, WP_082875526.1, WP_082876116.1